Cysteine and methionine metabolism - Gordonia phthalatica
KEGG pathway goq00270
Organism: Gordonia phthalatica (Prokaryotes > Bacteria > Actinomycetota > Gordonia)
Genes are placed on KEGG's reference pathway by orthology. The organism may not use every step.
Only part of this genome's gene assignments is listed here.
Class: Metabolism > Amino acid metabolism

Cysteine and methionine are sulfur-containing amino acids. Cysteine is synthesized from serine through different pathways in different organism groups. In bacteria and plants, cysteine is converted from serine (via acetylserine) by transfer of hydrogen sulfide. In animals, methionine-derived homocysteine is used as sulfur source and its condensation product with serine (cystathionine) is converted to cysteine. Cysteine is metabolized to pyruvate in multiple routes. Methionine is an essential amino acid, which animals cannot synthesize. In bacteria and plants, methionine is synthesized from aspartate. S-Adenosylmethionine (SAM), synthesized from methionine and ATP, is a methyl group donor in many important transfer reactions including DNA methylation for regulation of gene expression. SAM may also be used to regenerate methionine in the methionine salvage pathway.

Methionine biosynthesis, aspartate => homoserine => methionine (module M00017, partly present):
1) L-Aspartate => 4-Phospho-L-aspartate. ATP + L-Aspartate <=> ADP + 4-Phospho-L-aspartate (R00480, EC 2.7.2.4). Catalysed by aspartate kinase: ACH46_01880.
2) 4-Phospho-L-aspartate => L-Aspartate 4-semialdehyde. L-Aspartate 4-semialdehyde + Orthophosphate + NADP+ <=> 4-Phospho-L-aspartate + NADPH + H+ (R02291, EC 1.2.1.11). Catalysed by aspartate-semialdehyde dehydrogenase: ACH46_01885.
3) L-Aspartate 4-semialdehyde <=> L-Homoserine. L-Homoserine + NAD+ <=> L-Aspartate 4-semialdehyde + NADH + H+ (R01773, EC 1.1.1.3). Catalysed by homoserine dehydrogenase: ACH46_07155. Alternatively: L-Homoserine + NADP+ <=> L-Aspartate 4-semialdehyde + NADPH + H+ (R01775, EC 1.1.1.3). Catalysed by homoserine dehydrogenase: ACH46_07155.
4) L-Homoserine <=> O-Succinyl-L-homoserine. Reaction R01777.
5) O-Succinyl-L-homoserine => L-Cystathionine. Reaction R03260.
6) From the product of step 3: L-Homoserine => O-Phospho-L-homoserine. Reaction R01771.
7) O-Phospho-L-homoserine => L-Cystathionine. Reaction R13363.
8) L-Cystathionine => L-Homocysteine. Reaction R01286.
9) L-Homocysteine => L-Methionine. 5-Methyltetrahydrofolate + L-Homocysteine <=> Tetrahydrofolate + L-Methionine (R00946, EC 2.1.1.13). Catalysed by 5-methyltetrahydrofolate--homocysteine methyltransferase: ACH46_10435.

Further reactions:
* 5'-Methylthioadenosine => 5-Methylthio-D-ribose. 5'-Methylthioadenosine + H2O <=> Adenine + 5-Methylthio-D-ribose (R01401, EC 3.2.2.9). Catalysed by adenosylhomocysteine nucleosidase: ACH46_14480.
* S-Adenosyl-L-homocysteine => S-Ribosyl-L-homocysteine. S-Adenosyl-L-homocysteine + H2O <=> S-Ribosyl-L-homocysteine + Adenine (R00194, EC 3.2.2.9). Catalysed by adenosylhomocysteine nucleosidase: ACH46_14480.
* S-Adenosyl-L-methionine => S-Adenosyl-L-homocysteine. S-Adenosyl-L-methionine + DNA cytosine <=> S-Adenosyl-L-homocysteine + 5-Methylcytosine in DNA (R04858, EC 2.1.1.37). Catalysed by DNA (cytosine-5)-methyltransferase 1: ACH46_04875.
* 2-Oxobutanoate <=> (S)-2-Aminobutanoate. (S)-2-Aminobutanoate + 2-Oxoglutarate <=> 2-Oxobutanoate + L-Glutamate (R10991, EC 2.6.1.42). Catalysed by branched-chain amino acid aminotransferase: ACH46_12755.
* O-Succinyl-L-homoserine => L-Homocysteine. O-Succinyl-L-homoserine + Hydrogen sulfide <=> L-Homocysteine + Succinate (R01288, EC 2.5.1.-). Catalysed by O-succinylhomoserine sulfhydrylase: ACH46_17840.
* 3-Phosphonooxypyruvate <=> 3-Phospho-D-glycerate. 3-Phospho-D-glycerate + NAD+ <=> 3-Phosphonooxypyruvate + NADH + H+ (R01513, EC 1.1.1.95). Catalysed by D-3-phosphoglycerate dehydrogenase / 2-oxoglutarate reductase: ACH46_14130.
